Mycobactin biosynthesis in Corynebacterium oculi

Class: Siderophore biosynthesis. Proteins placed by automatic annotation (unreviewed entries).

Other members. Genes: mbtK (Cocul_02062, A0A0N8VZ72), lgrD (Cocul_02060, A0A0Q0YB49), angR (Cocul_01576, A0A0Q0Z2P5)
